Organism: Flagellimonas hadalis. Proteins placed by automatic annotation (unreviewed entries).

Sub-pathway: CTP from cytidine
Step 1 of 3: uridine/cytidine kinase (EC 2.7.1.48). Genes: FOT42_012690 (A0A5N5IRU2)
  uridine + ATP = UMP + ADP + H(+) [RHEA:16825]
  cytidine + ATP = CMP + ADP + H(+) [RHEA:24674]

Pathway: CTP biosynthesis via salvage pathway (pyrimidine metabolism) in Flagellimonas hadalis.
